# Phenylalanine metabolism - Streptomyces tabacisoli
KEGG pathway stac00360
Organism: Streptomyces tabacisoli (Prokaryotes > Bacteria > Actinomycetota > Streptomyces)
Derived from the reference map by orthology, which does not show that the pathway is active here.
Only part of this genome's gene assignments is listed here.
Class: Metabolism > Amino acid metabolism

[Reactions]
Phenylacetic acid => Phenylacetyl-CoA. ATP + Phenylacetic acid + CoA <=> AMP + Diphosphate + Phenylacetyl-CoA (R02539, EC 6.2.1.30). Catalysed by phenylacetate-CoA ligase: paaK (ABII15_02095).
Phenylacetyl-CoA => 2-(1,2-Epoxy-1,2-dihydrophenyl)acetyl-CoA. Phenylacetyl-CoA + Oxygen + NADPH + H+ <=> 2-(1,2-Epoxy-1,2-dihydrophenyl)acetyl-CoA + H2O + NADP+ (R09838, EC 1.14.13.149). Catalysed by ring-1,2-phenylacetyl-CoA epoxidase subunit PaaA: paaA (ABII15_18970); ring-1,2-phenylacetyl-CoA epoxidase subunit PaaB: paaB (ABII15_18975); ring-1,2-phenylacetyl-CoA epoxidase subunit PaaC: paaC (ABII15_18980); ring-1,2-phenylacetyl-CoA epoxidase subunit PaaD: paaD (ABII15_18985); ring-1,2-phenylacetyl-CoA epoxidase subunit PaaE: paaE (ABII15_18990).
5-Carboxy-2-pentenoyl-CoA => (3S)-3-Hydroxyadipyl-CoA. 5-Carboxy-2-pentenoyl-CoA + H2O <=> (3S)-3-Hydroxyadipyl-CoA (R06942, EC 4.2.1.17). Catalysed by enoyl-CoA hydratase: ABII15_26770.
Phenylpyruvate <=> L-Phenylalanine. L-Phenylalanine + 2-Oxoglutarate <=> Phenylpyruvate + L-Glutamate (R00694, EC 2.6.1.1, 2.6.1.9). Catalysed by aspartate aminotransferase: ABII15_22800; histidinol-phosphate aminotransferase: cobC (ABII15_09160).
2-Phenylacetamide => Phenylacetic acid. 2-Phenylacetamide + H2O <=> Phenylacetic acid + Ammonia (R02540, EC 3.5.1.4). Catalysed by amidase: ABII15_05355, ABII15_24865, ABII15_33530.
L-Phenylalanine => 2-Phenylacetamide. L-Phenylalanine + Oxygen <=> 2-Phenylacetamide + CO2 (R00698, EC 1.11.1.21). Catalysed by catalase-peroxidase: katG (ABII15_25525).
